D-ribose degradation in Tuber melanosporum Mel28

Class: Carbohydrate metabolism. Proteins placed by automatic annotation (unreviewed entries).

Sub-pathway: D-ribose 5-phosphate from beta-D-ribopyranose
Step 2 of 2: ribokinase (EC 2.7.1.15). Genes: GSTUM_00001691001 (D5G5Z3)
  D-ribose + ATP = D-ribose 5-phosphate + ADP + H(+) [RHEA:13697]
